L-leucine biosynthesis in Xylophilus rhododendri

Class: Amino-acid biosynthesis. Proteins placed by automatic annotation (unreviewed entries).

Sub-pathway: L-leucine from 3-methyl-2-oxobutanoate
Step 1 of 4: 2-isopropylmalate synthase (EC 2.3.3.13). Genes: leuA (GT347_02180, A0A857J143)
  3-methyl-2-oxobutanoate + acetyl-CoA + H2O = (2S)-2-isopropylmalate + CoA + H(+) [RHEA:21524]
Step 2 of 4: 3-isopropylmalate dehydratase (EC 4.2.1.33). Genes: leuC (GT347_17710, A0A857J972), leuD (GT347_23735, A0A857JAH3), leuC (GT347_19060, A0A857JAZ4), leuC (GT347_23740, A0A857JD90), leuD (GT347_26930, A0A857JDM3)
  (2R,3S)-3-isopropylmalate = (2S)-2-isopropylmalate [RHEA:32287]
Step 3 of 4: 3-isopropylmalate dehydrogenase (EC 1.1.1.85). Genes: leuB (GT347_23730, A0A857J9Y8)
  (2R,3S)-3-isopropylmalate + NAD(+) = 4-methyl-2-oxopentanoate + CO2 + NADH [RHEA:32271]
Step 4 of 4: branched-chain-amino-acid transaminase (EC 2.6.1.42). Genes: ilvE (GT347_14190, A0A857J711)
  L-leucine + 2-oxoglutarate = 4-methyl-2-oxopentanoate + L-glutamate [RHEA:18321]
  L-valine + 2-oxoglutarate = 3-methyl-2-oxobutanoate + L-glutamate [RHEA:24813]
  L-isoleucine + 2-oxoglutarate = (S)-3-methyl-2-oxopentanoate + L-glutamate [RHEA:24801]
